kaempferol triglucoside biosynthesis

Organism: Zea mays CML103
Source: MaizeGDB_E2P2_CML103 E2P2 pathway table (computationally predicted pathway/genome database)

Reaction steps:
1. UDP-α-D-glucose + kaempferol => kaempferol-3-glucoside + UDP + H+ (EC 2.4.1.91; RXN1F-461)
   enzyme: flavonol 3-O-glucosyltransferase, encoded by Zm00021ab058260, Zm00021ab058300, Zm00021ab068620, Zm00021ab071370, Zm00021ab071390, Zm00021ab077210, Zm00021ab098510, Zm00021ab099230, Zm00021ab108290, Zm00021ab109090, Zm00021ab109100, Zm00021ab201910, Zm00021ab217550, Zm00021ab249250, Zm00021ab251490, Zm00021ab283240, Zm00021ab392210, Zm00021ab392220, Zm00021ab392230, Zm00021ab392290, Zm00021ab440130, Zm00021ab440620, Zm00021ab447720, Zm00021ab447730
2. UDP-α-D-glucose + kaempferol-3-glucoside => H+ + kaempferol 3-O-β-D-glucosyl-(1->2)-glucoside + UDP (EC 2.4.1.239; RXN-8289)
   no enzyme is linked to this step in the database
3. UDP-α-D-glucose + kaempferol 3-O-β-D-glucosyl-(1->2)-glucoside => kaempferol 3-O-β-D-glucosyl-(1->2)-glucosyl-(1->2)-β-D-glucoside + UDP (EC 2.4.1.240; RXN-8290)
   no enzyme is linked to this step in the database
4. (E)-4-coumaroyl-CoA + kaempferol 3-O-β-D-glucosyl-(1->2)-glucosyl-(1->2)-β-D-glucoside => kaempferol 3-O-[6-(4-coumaroyl)-β-D-glucosyl-(1->2)-glucosyl-(1->2)-β-D-glucoside + coenzyme A (EC 2.3.1.173; RXN-8291)
   no enzyme is linked to this step in the database

Genes (24): Zm00021ab058260, Zm00021ab058300, Zm00021ab068620, Zm00021ab071370, Zm00021ab071390, Zm00021ab077210, Zm00021ab098510, Zm00021ab099230, Zm00021ab108290, Zm00021ab109090, Zm00021ab109100, Zm00021ab201910, Zm00021ab217550, Zm00021ab249250, Zm00021ab251490, Zm00021ab283240, Zm00021ab392210, Zm00021ab392220, Zm00021ab392230, Zm00021ab392290, Zm00021ab440130, Zm00021ab440620, Zm00021ab447720, Zm00021ab447730

Identifier: PWY-5348
Pathway class: Flavonol Biosynthesis; Glycosylation
Linked pathways: kaempferol -> flavonol biosynthesis
Expected taxonomic range: Fabaceae
Expected taxonomic range: Fabaceae
References: PMID 16665658, 16663526, 160697, 6462109, 145116

Summary (from the reference record of this pathway):
General background: The major flavonoids found in pea (Pisum sativum) are glucosylated and acylated flavonols. Kaempferol and quercetin appear mainly as 3-triglucoside and their p-coumaric acid ester and have been identified in different tissues indicating that each organ in pea seedlings develops his own specific flavonoid pattern. It appears that light influences the formation of the various flavonols, kaempferol dominating in the absence of light and both kaempferol and quercetin derivates formed under light conditions. Although the physiological function of those flavonol glycosides in pea is not exhaustively investigated it could be demonstrated that the compounds are somehow associated with chlorophyll content, specific leaf mass, photosynthetic rate and stomatal frequency [PMID 16665658] [PMID 16663526]. About the pathway: Time course experiments indicated that the formation of the flavonol 3-triglucosides involves three different glucosyltransferases sequentially adding glucose to the flavonol aglycones [PMID 160697]. It has been demonstrated that each glucosylation step is carried out by a similar yet different flavonol glucosyltransferase distinguished by substrate specificity and physico-chemical and kinetic properties [PMID 6462109]. Only flavonol 3-glucoside accumulates in vivo whereas the intermediates, i.e. flavonol mono- and diglucosides have been verified in in vitro experiments [PMID 160697]. It has been suggested that the different Km values of the involved glucosyltransferases are responsible for this phenomena since the rate-limiting step is located at the beginning of the pathway. The subsequent enzymes efficiently convert the intermediates to the flavonol 3-triglucoside not allowing to pile up the intermediate mono- and diglucosides [PMID 6462109]. The final enzyme activity catalyzing the acylation of flavonol 3-triglucoside has been observed in crude enzyme extracts of pea seedlings [PMID 145116]. The final product (this pathway), i.e. kaempferol 3-O-[6-(4-coumaroyl)-β-D-glucosyl-(1->2)-glucosyl-(1->2)-β-D-glucoside constitutes one of the most abundant flavonoids characterized in Pisum sativum.
